Proline biosynthesis in Fundicoccus culcitae DM20194951

Genome GCF_024661895.1 (Bacilli); 4 of 4 orthologous groups present.

- ProB, Glutamate 5-kinase (COG0263; EC 2.7.2.11): NRE15_RS09075 (WP_313792565.1, 268 aa)
- ProA, Gamma-glutamyl phosphate reductase (COG0014; EC 1.2.1.41): NRE15_RS09080 (WP_313792566.1, 415 aa)
- ProC, Pyrroline-5-carboxylate reductase (COG0345; EC 1.5.1.2): NRE15_RS03785 (WP_313794287.1, 220 aa), NRE15_RS03830 (WP_313794295.1, 266 aa)
- OCDMu, Ornithine cyclodeaminase (COG2423; EC 4.3.1.12): NRE15_RS00175 (WP_313793624.1, 332 aa)
